LPS core biosynthesis in Glutamicibacter creatinolyticus

Class: Bacterial outer membrane biogenesis. Proteins placed by automatic annotation (unreviewed entries).

Other members. Genes: GcLGCM259_2540 (A0A5B7WWG5)
